Carbon fixation pathways in prokaryotes - Thermosynechococcus sp. NK55
KEGG pathway thn00720
Organism: Thermosynechococcus sp. NK55 (Prokaryotes > Bacteria > Cyanobacteriota > Thermosynechococcus)
The steps and any description are KEGG's general ones. This genome's genes are matched to them by orthology.
Class: Metabolism > Energy metabolism

Carbon fixation is an important pathway for autotrophs living in various environments. Plants and cyanobacteria fix CO2 as organic compounds using solar energy mainly by the reductive pentose phosphate cycle (also called Calvin cycle, Calvin-Benson cycle, or Calvin-Benson-Bassham cycle). There are, at least, five additional carbon fixation pathways known to exist in autotrophic bacteria and archaea, which differ in reducing compounds, energy source, and oxygen sensitivity of enzymes. (i) The reductive citric acid cycle (Arnon-Buchanan cycle) is found in microaerophiles and anaerobes, such as green sulfur bacteria. In one complete turn of this cycle, four molecules of CO2 are fixed by the enzymes that are sensitive to oxygen, resulting in the production of one molecule of oxaloacetate, which is itself an intermediate of the cycle. (ii) The reductive acetyl-CoA pathway (Wood-Ljungdahl pathway) is found in strictly anaerobic bacteria and archaea (Proteobacteria, Planctomycetes, Spirochaetes, and Euryarchaeota), some of which are methane-forming. A bifunctional enzyme, carbon monoxide dehydrogenase/acetyl-CoA synthase, catalyzes the reactions from CO2 to CO and from CO2 to a methyl group, and then to generate acetyl-CoA. (iii) The 3-hydroxypropionate bicycle is found in some green non-sulphur bacteria of the family Chloroflexaceae. In one complete turn of this bicycle, three molecules of bicarbonate are converted into one molecule of pyruvate. In addition, this bicycle provides the secondary benefit of useful intermediates for biosynthesis: acetyl-CoA, glyoxylate, and succinyl-CoA. (iv) The hydroxypropionate-hydroxybutyrate cycle is found in aerobic Crenarchaeota, Acidianus, Metallosphaera, and Sulfolobales. Some of the intermediates and the carboxylation reactions are the same as in the 3-hydroxypropionate bicycle. One complete turn of this cycle generates two molecules of acetyl-CoA, one of which is reutilized in the the cycle and the other is removed for cell material biosynthesis. (v) The dicarboxylate-hydroxybutyrate cycle was named after its intermediates: succinate (a kind of dicarboxylate) and hydroxybutyrate. This cycle has been found only in Ignicoccus hospitals, a strictly anaerobic hyperthermophilic archaea. Recent genome study suggests that this cycle may exist in Desulfurococcales (to which Ignicoccus belongs) and Thermoproteales (a taxon close to the origin of archaea). The first half of the cycle, from acetyl-CoA to succinate-CoA, corresponds to the reductive citric acid cycle and the latter half of the cycle, from succinate-CoA to two molecules of acetyl-CoA, corresponds to the hydroxypropionate-hydroxybutyrate cycle.

Reactions:
Acetyl-CoA => Malonyl-CoA. ATP + Acetyl-CoA + HCO3- <=> ADP + Orthophosphate + Malonyl-CoA (R00742, EC 6.4.1.2). Catalysed by acetyl-CoA carboxylase, biotin carboxylase subunit: accC (NK55_05710); acetyl-CoA carboxylase carboxyl transferase subunit alpha: accA (NK55_03195); acetyl-CoA carboxylase carboxyl transferase subunit beta: accD (NK55_04850); acetyl-CoA carboxylase biotin carboxyl carrier protein: accB (NK55_03280).
Succinate <=> Fumarate. Quinone + Succinate <=> Hydroquinone + Fumarate (R02164, EC 1.3.5.1). Catalysed by succinate dehydrogenase flavoprotein subunit: sdhA (NK55_02345); succinate dehydrogenase iron-sulfur subunit: sdhB (NK55_05430); succinate dehydrogenase cytochrome b subunit: hdrB (NK55_11460).
Fumarate <=> (S)-Malate. (S)-Malate <=> Fumarate + H2O (R01082, EC 4.2.1.2). Catalysed by fumarate hydratase, class II: fumC (NK55_04295).
Pyruvate => Phosphoenolpyruvate. ATP + Pyruvate + H2O <=> AMP + Phosphoenolpyruvate + Orthophosphate (R00199, EC 2.7.9.2). Catalysed by pyruvate, water dikinase: ppsA (NK55_10345), NK55_11895.
Phosphoenolpyruvate => Oxaloacetate. Orthophosphate + Oxaloacetate <=> H2O + Phosphoenolpyruvate + CO2 (R00345, EC 4.1.1.31). Catalysed by phosphoenolpyruvate carboxylase: pepC (NK55_06230).
Isocitrate => cis-Aconitate. Isocitrate <=> cis-Aconitate + H2O (R01900, EC 4.2.1.3). Catalysed by aconitate hydratase 2 / 2-methylisocitrate dehydratase: acnB (NK55_01260).
cis-Aconitate => Citrate. Citrate <=> cis-Aconitate + H2O (R01325, EC 4.2.1.3). Catalysed by aconitate hydratase 2 / 2-methylisocitrate dehydratase: acnB.
10-Formyltetrahydrofolate => 5,10-Methenyltetrahydrofolate. 5,10-Methenyltetrahydrofolate + H2O <=> 10-Formyltetrahydrofolate + H+ (R01655, EC 3.5.4.9). Catalysed by methylenetetrahydrofolate dehydrogenase (NADP+) / methenyltetrahydrofolate cyclohydrolase: folD (NK55_09390).
5,10-Methenyltetrahydrofolate => 5,10-Methylenetetrahydrofolate. 5,10-Methylenetetrahydrofolate + NADP+ <=> 5,10-Methenyltetrahydrofolate + NADPH (R01220, EC 1.5.1.5). Catalysed by methylenetetrahydrofolate dehydrogenase (NADP+) / methenyltetrahydrofolate cyclohydrolase: folD.
5,10-Methylenetetrahydrofolate => 5-Methyltetrahydrofolate. 5-Methyltetrahydrofolate + NAD+ <=> 5,10-Methylenetetrahydrofolate + NADH + H+ (R07168, EC 1.5.1.54). Catalysed by methylenetetrahydrofolate reductase (NADH): metF (NK55_05510).
Acetyl phosphate <=> Acetate. ATP + Acetate <=> ADP + Acetyl phosphate (R00315, EC 2.7.2.1). Catalysed by acetate kinase: ackA (NK55_08900).
Acetate => Acetyl-CoA. ATP + Acetate + CoA <=> AMP + Diphosphate + Acetyl-CoA (R00235, EC 6.2.1.1). Catalysed by acetyl-CoA synthetase: acsA (NK55_11010).
